# Notch signaling pathway - Monopterus albus (swamp eel)
KEGG pathway malb04330
Organism: Monopterus albus (swamp eel) (Eukaryotes > Animals > Fishes > other Teleostei)
Genes are placed on KEGG's reference pathway by orthology. The organism may not use every step.
Class: Environmental Information Processing > Signal transduction

Interactions and regulation (reference wiring, genes placed by orthology):
* lfng group (lfng, rfng, mfng, 109973279 [FNG]) activates and inhibits notch1b group (notch1b, notch1a, notch2, notch3).
* notch1b group activates dtx1 group (dtx1, dtx2, dtx3, dtx4a, 109956300 [DTX], 109956806 [DTX], 109959772 [DTX], 109971166 [DTX]).
* notch1b group is linked to rbpjl/rbpjb/109958367 [RBPSUH] via Notch intracellular domain.
* rbpjl/rbpjb/109958367 [RBPSUH] induces expression of 109960440 [HES5], hey2/109967334 [HEY] and nrarpa.
* rbpjl/rbpjb/109958367 [RBPSUH] binds snw1.
* dll4/dlc activates notch1b group.
* jag1b activates and inhibits notch1b group.
* adam17a/adam17b activates notch1b group.
* numbl/numb inhibits notch1b group.
* itchb/itcha inhibits notch1b group by ubiquitination.
* The complex of aph1b + psen2/109962428 [PSEN1] + psenen + ncstn activates notch1b group.
* ep300b group (ep300b, ep300a, crebbpa, crebbpb, kat2b, kat2a) activates rbpjl/rbpjb/109958367 [RBPSUH].
* dvl2 group (dvl2, dvl1a, dvl3b, 109969269 [DVL]) inhibits notch1b group.
* spen/109964454 [SPEN] inhibits rbpjl/rbpjb/109958367 [RBPSUH].
* The complex of hdac2/109965029 [HDAC1_2]/109970521 [HDAC1_2] + ctbp2a group (ctbp2a, ctbp2, ctbp1, ctbp1l) inhibits rbpjl/rbpjb/109958367 [RBPSUH].
* The complex of hdac2/109965029 [HDAC1_2]/109970521 [HDAC1_2] + tle2a group (tle2a, tle2b, tle3a, 109956582 [GRO], 109961582 [GRO], 109963287 [GRO]) inhibits rbpjl/rbpjb/109958367 [RBPSUH].
* The complex of hdac2/109965029 [HDAC1_2]/109970521 [HDAC1_2] + cirsr + ncor2 inhibits rbpjl/rbpjb/109958367 [RBPSUH].
* nrarpa inhibits rbpjl/rbpjb/109958367 [RBPSUH].
* atxn1l/109955967 [ATXN1] inhibits rbpjl/rbpjb/109958367 [RBPSUH].

Genes:
* dvl2 (109966475): LOW QUALITY PROTEIN: segment polarity protein dishevelled homolog DVL-2 [K02353]
* dvl1a (109966773): segment polarity protein dishevelled homolog DVL-1 [K02353]
* 109969269: segment polarity protein dishevelled [K02353]
* dvl3b (109972722): segment polarity protein dishevelled [K02353]
* notch1b (109959118): Notch 1 [K02599]
* notch1a (109972338): Notch 1 [K02599]
* ctbp2a (109959652): C-terminal-binding protein 2-like isoform X1 [K04496; EC 1.1.1.428]
* ctbp2 (109962959): C-terminal-binding protein 2 isoform X1 [K04496; EC 1.1.1.428]
* ctbp1 (109964307): C-terminal-binding protein 1 [K04496; EC 1.1.1.428]
* ctbp1l (109973147): C-terminal-binding protein 1-like isoform X1 [K04496; EC 1.1.1.428]
* 109956582: transducin-like enhancer protein 4 isoform X1 [K04497]
* 109961582: transducin-like enhancer protein 1 isoform X1 [K04497]
* 109963287: LOW QUALITY PROTEIN: protein groucho-1-like [K04497]
* tle2a (109964035): LOW QUALITY PROTEIN: transducin-like enhancer protein 1 [K04497]
* tle2b (109964036): transducin-like enhancer protein 4 [K04497]
* tle3a (109971230): protein groucho-2 isoform X1 [K04497]
* ep300b (109952643): LOW QUALITY PROTEIN: histone acetyltransferase p300 [K04498; EC 2.3.1.48]
* ep300a (109952679): histone acetyltransferase p300-like [K04498; EC 2.3.1.48]
* crebbpa (109972268): CREB-binding protein-like [K04498; EC 2.3.1.48]
* crebbpb (109972897): CREB-binding protein [K04498; EC 2.3.1.48]
* 109962428: presenilin 1 [K04505; EC 3.4.23.-]
* psen2 (109971823): presenilin 2 [K04522; EC 3.4.23.-]
* itchb (109967119): E3 ubiquitin-protein ligase Itchy-like [K05632; EC 2.3.2.26]
* itcha (109968735): E3 ubiquitin-protein ligase Itchy-like [K05632; EC 2.3.2.26]
* lfng (109964190): beta-1,3-N-acetylglucosaminyltransferase lunatic fringe [K05948; EC 2.4.1.222]
* rfng (109966694): beta-1,3-N-acetylglucosaminyltransferase radical fringe [K05948; EC 2.4.1.222]
* mfng (109970347): beta-1,3-N-acetylglucosaminyltransferase manic fringe-like [K05948; EC 2.4.1.222]
* 109973279: beta-1,3-N-acetylglucosaminyltransferase lunatic fringe-like [K05948; EC 2.4.1.222]
* dll4 (109962158): delta-like protein 4 [K06051]
* dlc (109973541): delta-like protein C [K06051]
* jag1b (109961166): protein jagged-1 [K06052]
* rbpjl (109953181): recombining binding protein suppressor of hairless [K06053]
* 109958367: recombining binding protein suppressor of hairless [K06053]
* rbpjb (109966471): recombining binding protein suppressor of hairless [K06053]
* 109960440: transcription factor HES-4-A-like [K06055]
* numbl (109952280): numb-like protein isoform X1 [K06057]
* numb (109962463): protein numb homolog isoform X1 [K06057]
* dtx1 (109954854): E3 ubiquitin-protein ligase DTX1 isoform X1 [K06058; EC 2.3.2.27]
* 109956300: E3 ubiquitin-protein ligase DTX3L-like [K06058; EC 2.3.2.27]
* 109956806: LOW QUALITY PROTEIN: E3 ubiquitin-protein ligase DTX1-like [K06058; EC 2.3.2.27]
* dtx2 (109959248): probable E3 ubiquitin-protein ligase DTX2 isoform X1 [K06058; EC 2.3.2.27]
* 109959772: E3 ubiquitin-protein ligase DTX3L-like isoform X1 [K06058; EC 2.3.2.27]
* dtx3 (109970122): probable E3 ubiquitin-protein ligase DTX3 isoform X1 [K06058; EC 2.3.2.27]
* 109971166: probable E3 ubiquitin-protein ligase DTX3 [K06058; EC 2.3.2.27]
* dtx4a (109974281): E3 ubiquitin-protein ligase DTX4-like [K06058; EC 2.3.2.27]
* adam17a (109955016): disintegrin and metalloproteinase domain-containing protein 17-like isoform X1 [K06059; EC 3.4.24.86]
* adam17b (109974460): LOW QUALITY PROTEIN: disintegrin and metalloproteinase domain-containing protein 17-like [K06059; EC 3.4.24.86]
* kat2b (109963988): histone acetyltransferase KAT2B-like isoform X1 [K06062; EC 2.3.1.48]
* kat2a (109964225): histone acetyltransferase KAT2A [K06062; EC 2.3.1.48]
* snw1 (109970541): SNW domain-containing protein 1 [K06063]
* ncor2 (109954959): nuclear receptor corepressor 2 isoform X1 [K06065]
* cirsr (109958149): CBF1 interacting corepressor [K06066]
* 109965029: probable histone deacetylase 1-B isoform X1 [K06067; EC 3.5.1.98]
* hdac2 (109966570): histone deacetylase 2 isoform X1 [K06067; EC 3.5.1.98]
* 109970521: probable histone deacetylase 1-B [K06067; EC 3.5.1.98]
* psenen (109971686): presenilin enhancer 2 [K06170]
* ncstn (109951563): nicastrin [K06171]
* aph1b (109952996): gamma-secretase subunit APH-1 [K06172]
* hey2 (109953339): hairy/enhancer-of-split related with YRPW motif protein 2 isoform X1 [K09091]
* 109967334: LOW QUALITY PROTEIN: hairy/enhancer-of-split related with YRPW motif protein 1-like [K09091]
* notch2 (109973052): Notch 2 [K20994]
* notch3 (109965910): neurogenic locus notch homolog protein 2-like [K20995]
* 109955967: uncharacterized protein LOC109955967 isoform X1 [K23616]
* atxn1l (109966152): ataxin-1-like [K23616]
* 109964454: LOW QUALITY PROTEIN: msx2-interacting protein-like [K25100]
* spen (109967192): msx2-interacting protein isoform X1 [K25100]
* nrarpa (109963415): Notch-regulated ankyrin repeat-containing protein [K26480]
